EMBL GEMs Paracoccus seriniphilus DSM 14827: Anaplerotic Reactions
Organism: Paracoccus seriniphilus DSM 14827
4 reactions and 6 genes.
The model file names no subsystems; reactions are grouped by the subsystem or pathway that their identifiers have in BiGG, VMH, KEGG or MetaCyc, so a group may be only a fragment of its pathway.

- L-Malate + NADP+ => CO2 + NADPH + Pyruvate in the cytosol. Malic enzyme (NADP) (EC 1.1.1.40), encoded by WP_089344695.1 or WP_089344865.1.
- H2O + Diphosphate => H+ + 2 Phosphate in the cytosol. Inorganic diphosphatase (EC 3.6.1.1), encoded by WP_089343382.1 or WP_089343574.1 or WP_089344572.1.
- H2O + Inorganic triphosphate => H+ + Phosphate + Diphosphate in the cytosol. Inorganic triphosphatase (EC 3.6.1.25), encoded by WP_089343574.1 or WP_089344572.1.
- ATP + Oxaloacetate => ADP + CO2 + Phosphoenolpyruvate in the cytosol. Phosphoenolpyruvate carboxykinase (EC 4.1.1.49), encoded by WP_089343642.1.

Genes: WP_089344695.1, WP_089344865.1, WP_089343382.1, WP_089343574.1, WP_089344572.1, WP_089343642.1